Pathway: alpha-Linolenic acid metabolism - Daphnia pulex (common water flea)
KEGG pathway dpx00592
Organism: Daphnia pulex (common water flea) (Eukaryotes > Animals > other Arthropods > Crustaceans)
Derived from the reference map by orthology, which does not show that the pathway is active here.
Class: Metabolism > Lipid metabolism

Reactions:
- OPC8-CoA => trans-2-Enoyl-OPC8-CoA. OPC8-CoA + FAD <=> trans-2-Enoyl-OPC8-CoA + FADH2 (R07888, EC 1.3.3.6). Catalysed by acyl-CoA oxidase: DAPPUDRAFT_188577, DAPPUDRAFT_190107, DAPPUDRAFT_300149.
- OPC6-CoA => trans-2-Enoyl-OPC6-CoA. OPC6-CoA + FAD <=> trans-2-Enoyl-OPC6-CoA + FADH2 (R07892, EC 1.3.3.6). Catalysed by acyl-CoA oxidase: DAPPUDRAFT_188577, DAPPUDRAFT_190107, DAPPUDRAFT_300149.
- OPC4-CoA => trans-2-Enoyl-OPC4-CoA. OPC4-CoA + FAD <=> trans-2-Enoyl-OPC4-CoA + FADH2 (R07896, EC 1.3.3.6). Catalysed by acyl-CoA oxidase: DAPPUDRAFT_188577, DAPPUDRAFT_190107, DAPPUDRAFT_300149.
- Phosphatidylcholine => (9Z,12Z,15Z)-Octadecatrienoic acid. Phosphatidylcholine + H2O <=> 1-Acyl-sn-glycero-3-phosphocholine + (9Z,12Z,15Z)-Octadecatrienoic acid (R07859, EC 3.1.1.4). Catalysed by secretory phospholipase A2: DAPPUDRAFT_225232, DAPPUDRAFT_301339, PLA2G2A (DAPPUDRAFT_309533), DAPPUDRAFT_312219, DAPPUDRAFT_54121, PLA2 (DAPPUDRAFT_5959), PLA2G12B (DAPPUDRAFT_98239), PLA2G12A (DAPPUDRAFT_98240), DAPPUDRAFT_99965.
